Organism: Thermomonas hydrothermalis. Proteins placed by automatic annotation (unreviewed entries).

Sub-pathway: CoA from (R)-pantothenate
Step 1 of 5: pantothenate kinase (EC 2.7.1.33). Genes: coaX (SAMN02745204_00443, A0A1M4TJ70)
  (R)-pantothenate + ATP = (R)-4'-phosphopantothenate + ADP + H(+) [RHEA:16373]
Step 4 of 5: pantetheine-phosphate adenylyltransferase (EC 2.7.7.3). Genes: coaD (SAMN02745204_00655, A0A1M4UC58)
  (R)-4'-phosphopantetheine + ATP + H(+) = 3'-dephospho-CoA + diphosphate [RHEA:19801]
Step 5 of 5: dephospho-CoA kinase (EC 2.7.1.24). Genes: coaE (SAMN02745204_00151, A0A1M4SCV0)
  3'-dephospho-CoA + ATP = ADP + CoA + H(+) [RHEA:18245]

Pathway: coenzyme A biosynthesis (cofactor biosynthesis) in Thermomonas hydrothermalis.
